Pathway: Alanine, aspartate and glutamate metabolism - Cricetulus griseus (Chinese hamster)
KEGG pathway cge00250
Organism: Cricetulus griseus (Chinese hamster) (Eukaryotes > Animals > Mammals > Rodents)
The steps and any description are KEGG's general ones. This genome's genes are matched to them by orthology.
Class: Metabolism > Amino acid metabolism

[GABA (gamma-Aminobutyrate) shunt (module M00027, complete in this genome)]
1. L-Glutamate => 4-Aminobutanoate. L-Glutamate <=> 4-Aminobutanoate + CO2 (R00261, EC 4.1.1.15). Catalysed by glutamate decarboxylase: Gad2 (100757642), Gad1 (100765882).
2. 4-Aminobutanoate <=> Succinate semialdehyde. 4-Aminobutanoate + 2-Oxoglutarate <=> Succinate semialdehyde + L-Glutamate (R01648, EC 2.6.1.19). Catalysed by 4-aminobutyrate aminotransferase / (S)-3-amino-2-methylpropionate transaminase: Abat (100765485).
3. Succinate semialdehyde => Succinate. Succinate semialdehyde + NAD+ + H2O <=> Succinate + NADH + H+ (R00713, EC 1.2.1.24). Catalysed by succinate-semialdehyde dehydrogenase: Aldh5a1 (100764462).

[Further reactions]
- L-Glutamate <=> Ammonia + 2-Oxoglutarate. L-Glutamate + NAD+ + H2O <=> 2-Oxoglutarate + Ammonia + NADH + H+ (R00243, EC 1.4.1.3). Catalysed by glutamate dehydrogenase (NAD(P)+): Glud1 (100759948).
- L-Glutamate <=> Ammonia + 2-Oxoglutarate. L-Glutamate + NADP+ + H2O <=> 2-Oxoglutarate + Ammonia + NADPH + H+ (R00248, EC 1.4.1.3). Catalysed by glutamate dehydrogenase (NAD(P)+): Glud1.
- L-Glutamate => L-Glutamine. ATP + L-Glutamate + Ammonia <=> ADP + Orthophosphate + L-Glutamine (R00253, EC 6.3.1.2). Catalysed by glutamine synthetase: Glul (100689337), Glul (100764163).
- L-Glutamine => Ammonia + L-Glutamate. L-Glutamine + H2O <=> L-Glutamate + Ammonia (R00256, EC 3.5.1.2, 6.3.5.5). Catalysed by glutaminase: Gls (100689202), Gls2 (100774486); carbamoyl-phosphate synthase / aspartate carbamoyltransferase / dihydroorotase: Cad (100689232).
- Ammonia => Carbamoyl phosphate. 2 ATP + Ammonia + CO2 + H2O <=> 2 ADP + Orthophosphate + Carbamoyl phosphate (R00149, EC 6.3.4.16). Catalysed by carbamoyl-phosphate synthase (ammonia): Cps1 (100760467).
- L-Glutamine => Carbamoyl phosphate. 2 ATP + L-Glutamine + HCO3- + H2O <=> 2 ADP + Orthophosphate + L-Glutamate + Carbamoyl phosphate (R00575, EC 6.3.5.5). Catalysed by carbamoyl-phosphate synthase / aspartate carbamoyltransferase / dihydroorotase: Cad.
- 2-Oxoglutaramate => 2-Oxoglutarate. 2-Oxoglutaramate + H2O <=> 2-Oxoglutarate + Ammonia (R00269, EC 3.5.1.3). Catalysed by omega-amidase: Nit2 (100756446).
- L-Glutamine => D-Glucosamine 6-phosphate. L-Glutamine + D-Fructose 6-phosphate <=> L-Glutamate + D-Glucosamine 6-phosphate (R00768, EC 2.6.1.16). Catalysed by glutamine---fructose-6-phosphate transaminase (isomerizing): Gfpt2 (100767191), 103159270, 113839031.
- L-Glutamine => 5-Phosphoribosylamine. 5-Phosphoribosylamine + Diphosphate + L-Glutamate <=> L-Glutamine + 5-Phospho-alpha-D-ribose 1-diphosphate + H2O (R01072, EC 2.4.2.14). Catalysed by amidophosphoribosyltransferase: Ppat (100760149).
- (S)-1-Pyrroline-5-carboxylate <=> L-Glutamate. (S)-1-Pyrroline-5-carboxylate + NAD+ + 2 H2O <=> L-Glutamate + NADH + H+ (R00707, EC 1.2.1.88). Catalysed by 1-pyrroline-5-carboxylate dehydrogenase: Aldh4a1 (100764994).
- (S)-1-Pyrroline-5-carboxylate <=> L-Glutamate. (S)-1-Pyrroline-5-carboxylate + NADP+ + 2 H2O <=> L-Glutamate + NADPH + H+ (R00708, EC 1.2.1.88). Catalysed by 1-pyrroline-5-carboxylate dehydrogenase: Aldh4a1.
- Citrate => beta-Citryl-L-glutamate. ATP + Citrate + L-Glutamate <=> ADP + Orthophosphate + beta-Citryl-L-glutamate (R10677, EC 6.3.1.17). Catalysed by beta-citrylglutamate/N-acetylaspartylglutamate synthase: Rimklb (100760031).
- L-Alanine <=> Pyruvate. L-Alanine + 2-Oxoglutarate <=> Pyruvate + L-Glutamate (R00258, EC 2.6.1.2). Catalysed by alanine transaminase: Gpt (100760506), Gpt2 (100768176).
- L-Alanine => Pyruvate. L-Alanine + Glyoxylate <=> Pyruvate + Glycine (R00369, EC 2.6.1.44). Catalysed by alanine-glyoxylate transaminase / (R)-3-amino-2-methylpropionate-pyruvate transaminase: Agxt2 (100759906); alanine-glyoxylate transaminase / serine-glyoxylate transaminase / serine-pyruvate transaminase: Agxt (100771278).
- 2-Oxosuccinamate => Oxaloacetate. 2-Oxosuccinamate + H2O <=> Oxaloacetate + Ammonia (R00348, EC 3.5.1.3). Catalysed by omega-amidase: Nit2.
- L-Aspartate <=> Oxaloacetate. L-Aspartate + 2-Oxoglutarate <=> Oxaloacetate + L-Glutamate (R00355, EC 2.6.1.1). Catalysed by aspartate aminotransferase, cytoplasmic: Got1l1 (100750547), Got1 (100762297); aspartate aminotransferase, mitochondrial: Got2 (100762838).
- L-Aspartate => Oxaloacetate. L-Aspartate + H2O + Oxygen <=> Oxaloacetate + Ammonia + Hydrogen peroxide (R00357, EC 1.4.3.2). Catalysed by L-amino-acid oxidase: 100753207, Il4i1 (100773063), 118237661.
- D-Aspartate => Oxaloacetate. D-Aspartate + H2O + Oxygen <=> Oxaloacetate + Ammonia + Hydrogen peroxide (R00359, EC 1.4.3.1). Catalysed by D-aspartate oxidase: Ddo (100773572).
- L-Asparagine => L-Aspartate. L-Asparagine + H2O <=> L-Aspartate + Ammonia (R00485, EC 3.5.1.1). Catalysed by L-asparaginase / beta-aspartyl-peptidase: Asrgl1 (100754434).
- L-Aspartate => N-Acetyl-L-aspartate. Acetyl-CoA + L-Aspartate <=> CoA + N-Acetyl-L-aspartate (R00487, EC 2.3.1.17). Catalysed by aspartate N-acetyltransferase: Aspnat (100769399).
- N-Acetyl-L-aspartate => L-Aspartate. N-Acetyl-L-aspartate + H2O <=> Acetate + L-Aspartate (R00488, EC 3.5.1.15). Catalysed by aspartoacylase: Aspa (100767695).
- L-Aspartate <=> L-Asparagine. ATP + L-Aspartate + L-Glutamine + H2O <=> AMP + Diphosphate + L-Asparagine + L-Glutamate (R00578, EC 6.3.5.4). Catalysed by asparagine synthase (glutamine-hydrolysing): Asns (100760225).
- L-Aspartate => N6-(1,2-Dicarboxyethyl)-AMP. GTP + IMP + L-Aspartate <=> GDP + Orthophosphate + N6-(1,2-Dicarboxyethyl)-AMP (R01135, EC 6.3.4.4). Catalysed by adenylosuccinate synthase: Adss1 (100751825), Adss2 (100767083).
- N6-(1,2-Dicarboxyethyl)-AMP => Fumarate. N6-(1,2-Dicarboxyethyl)-AMP <=> Fumarate + AMP (R01083, EC 4.3.2.2). Catalysed by adenylosuccinate lyase: Adsl (100689060).
- L-Aspartate => N-Carbamoyl-L-aspartate. Carbamoyl phosphate + L-Aspartate <=> Orthophosphate + N-Carbamoyl-L-aspartate (R01397, EC 2.1.3.2). Catalysed by carbamoyl-phosphate synthase / aspartate carbamoyltransferase / dihydroorotase: Cad.
- L-Aspartate => N-(L-Arginino)succinate. ATP + L-Citrulline + L-Aspartate <=> AMP + Diphosphate + N-(L-Arginino)succinate (R01954, EC 6.3.4.5). Catalysed by argininosuccinate synthase: Ass1 (100762274).
- N-(L-Arginino)succinate => Fumarate. N-(L-Arginino)succinate <=> Fumarate + L-Arginine (R01086, EC 4.3.2.1). Catalysed by argininosuccinate lyase: Asl (100756687).
- N-Acetyl-L-aspartate => N-Acetylaspartylglutamate. ATP + N-Acetyl-L-aspartate + L-Glutamate <=> ADP + Orthophosphate + N-Acetylaspartylglutamate (R10678, EC 6.3.2.41, 6.3.2.42). Catalysed by beta-citrylglutamate/N-acetylaspartylglutamate synthase: Rimklb; N-acetylaspartylglutamate/N-acetylaspartylglutamylglutamate synthase: Rimkla (100759423).
- N-Acetylaspartylglutamate => N-Acetyl-L-aspartate. N-Acetylaspartylglutamate + H2O <=> N-Acetyl-L-aspartate + L-Glutamate (R10687, EC 3.4.17.21). Catalysed by glutamate carboxypeptidase II (folate hydrolase 1): 100768684.
- N-Acetylaspartylglutamate => N-Acetylaspartylglutamylglutamate. ATP + N-Acetylaspartylglutamate + L-Glutamate <=> ADP + Orthophosphate + N-Acetylaspartylglutamylglutamate (R10693, EC 6.3.2.42). Catalysed by N-acetylaspartylglutamate/N-acetylaspartylglutamylglutamate synthase: Rimkla.
- N-Acetylaspartylglutamylglutamate => N-Acetylaspartylglutamate. N-Acetylaspartylglutamylglutamate + H2O <=> N-Acetylaspartylglutamate + L-Glutamate (R10688, EC 3.4.17.21). Catalysed by glutamate carboxypeptidase II (folate hydrolase 1): 100768684.

[Modules complete in this genome]
- GABA (gamma-Aminobutyrate) shunt (M00027)
